Pathway: ABC transporters - Brucella ceti TE28753-12
KEGG pathway bcee02010
Organism: Brucella ceti TE28753-12 (Prokaryotes > Bacteria > Alphaproteobacteria > Brucella)
Genes are placed on KEGG's reference pathway by orthology. The organism may not use every step.
Class: Environmental Information Processing > Membrane transport

The ATP-binding cassette (ABC) transporters form one of the largest known protein families, and are widespread in bacteria, archaea, and eukaryotes. They couple ATP hydrolysis to active transport of a wide variety of substrates such as ions, sugars, lipids, sterols, peptides, proteins, and drugs. The structure of a prokaryotic ABC transporter usually consists of three components; typically two integral membrane proteins each having six transmembrane segments, two peripheral proteins that bind and hydrolyze ATP, and a periplasmic (or lipoprotein) substrate-binding protein. Many of the genes for the three components form operons as in fact observed in many bacterial and archaeal genomes. On the other hand, in a typical eukaryotic ABC transporter, the membrane spanning protein and the ATP-binding protein are fused, forming a multi-domain protein with the membrane-spanning domain (MSD) and the nucleotide-binding domain (NBD).

## Interactions and regulation (reference wiring, genes placed by orthology)
Sulfate/Thiosulfate is linked to the complex of V568_102091 [cysA] + V568_100738 [cysW]/V568_102092 [cysW] + V568_100737 [cysU]/V568_102093 [cysU] + V568_100735 [cysP] (relation type not given).
Orthophosphate is linked to the complex of V568_102258 [pstB] + V568_102259 [pstA] + V568_102261 [pstC] + V568_102262 [pstS] (relation type not given).
Lipopolysaccharide is linked to the complex of V568_101614 [wzt] + V568_101613 [wzm] (relation type not given).
Alkanesulfonate is linked to the complex of V568_200122 [ssuB]/V568_201078 [ssuB] + V568_200121 [ssuC]/V568_201079 [ssuC] + V568_200123 [ssuA]/V568_201080 [ssuA] (relation type not given).
4-Amino-5-hydroxymethyl-2-methylpyrimidine/N-Formyl-4-amino-5-aminomethyl-2-methylpyrimidine is linked to V568_101979 [thiY] (relation type not given).
Thiamine is linked to the complex of V568_100305 [thiQ] + thiP + tbpA (relation type not given).
Fe3+ is linked to the complex of V568_200628 [afuC]/V568_200649 [afuC] + V568_200625 [afuB]/V568_200651 [afuB] + V568_200624 [afuA]/V568_200650 [afuA] (relation type not given).
Molybdate is linked to the complex of V568_200004 [modC] + modB + V568_200006 [modA] (relation type not given).
L-Cystine is linked to the complex of V568_200668 [tcyB] + V568_200669 [tcyA] (relation type not given).
L-Amino acid is linked to the complex of V568_100112 [aapP]/V568_101377 [aapP] + V568_101380 [aapQ] + V568_101381 [aapJ]/V568_200388 [aapJ] (relation type not given).
Lipoprotein is linked to the complex of V568_101294 [lolD] + V568_101295 [lolC_E_F] (relation type not given).
Mannopine is linked to V568_200209 [attB] (relation type not given).
Putrescine is linked to the complex of V568_100455 [potG] + V568_100454 [potF] (relation type not given).
Lipopolysaccharide is linked to the complex of V568_102038 [lptB] + V568_101442 [lptG] + V568_101441 [lptF] (relation type not given).
Heme is linked to the complex of V568_102108 [ccmA] + V568_102107 [ccmB] + V568_102106 [ccmC] (relation type not given).
Maltose/Maltodextrin is linked to V568_101946 [msmX]/V568_200127 [msmX]/V568_200662 [msmX] (relation type not given).
Betaine/Choline/L-Proline is linked to the complex of V568_100488 [proW] + V568_100489 [proX] (relation type not given).
Betaine/Choline/L-Proline is linked to the complex of V568_101965 [opuA] + V568_101964 [opuBD]/V568_101966 [opuBD] + V568_101963 [opuC] (relation type not given).
Galactose oligosaccharide/Cyclomaltodextrin/Maltodextrin is linked to V568_101946 [msmX]/V568_200127 [msmX]/V568_200662 [msmX] (relation type not given).
L-Valine/L-Leucine/L-Isoleucine is linked to the complex of V568_100282 [livF] group (V568_100282 [livF], V568_200111 [livF], V568_200134 [livF], V568_200377 [livF], V568_200698 [livF], V568_200978 [livF]) + V568_100281 [livG] group (V568_100281 [livG], V568_200112 [livG], V568_200135 [livG], V568_200979 [livG]) + V568_200135 [livG] group (V568_200135 [livG], V568_200375 [livM], V568_200701 [livM], V568_200979 [livG]) + V568_100276 [livH] group (V568_100276 [livH], V568_200076 [livH], V568_200136 [livH], V568_200376 [livH], V568_200702 [livH], V568_200980 [livH]) + livJ group (livJ, V568_100284 [livK], V568_100779 [livK], V568_200117 [livK], V568_200137 [livK], V568_200382 [livK], V568_200703 [livK], V568_200972 [livK], V568_200981 [livK]) (relation type not given).
Melibiose/Raffinose/Isomaltotriose is linked to the complex of V568_101946 [msmX]/V568_200127 [msmX]/V568_200662 [msmX] + V568_200843 [msmE] (relation type not given).
Mannitol/D-Sorbitol is linked to V568_101946 [msmX]/V568_200127 [msmX]/V568_200662 [msmX] (relation type not given).
D-Methionine is linked to the complex of V568_200371 [metN] + V568_102225 [metQ]/V568_200373 [metQ] (relation type not given).
Sucrose/Maltose/alpha,alpha-Trehalose is linked to V568_101946 [msmX]/V568_200127 [msmX]/V568_200662 [msmX] (relation type not given).
Oligopeptide is linked to the complex of V568_200821 [oppF] + V568_200820 [oppC] + V568_200818 [oppB] + V568_200816 [oppA]/V568_200817 [oppA] (relation type not given).
Dipeptide/Heme/5-Aminolevulinate is linked to the complex of V568_100484 [dppD] + V568_100483 [dppC] + V568_100482 [dppB] + V568_100479 [dppA] (relation type not given).
alpha,alpha-Trehalose/Maltose is linked to V568_201056 [thuF] (relation type not given).
Nickel(2+) is linked to the complex of V568_200551 [nikD] + V568_200550 [nikC] + V568_200549 [nikB] + V568_200547 [nikA] (relation type not given).
Cellobiose is linked to V568_101946 [msmX]/V568_200127 [msmX]/V568_200662 [msmX] (relation type not given).
alpha-1,5-L-Arabinobiose/alpha-1,5-L-Arabinotriose/alpha-1,5-L-Arabinotetraose is linked to V568_101946 [msmX]/V568_200127 [msmX]/V568_200662 [msmX] (relation type not given).
Chitobiose is linked to V568_101946 [msmX]/V568_200127 [msmX]/V568_200662 [msmX] (relation type not given).
Phospholipid is linked to the complex of V568_101080 [mlaF] + V568_101081 [mlaE] + V568_101079 [mlaD] (relation type not given).
D-Glucose/D-Mannose is linked to the complex of V568_101946 [msmX]/V568_200127 [msmX]/V568_200662 [msmX] + V568_200661 [gtsC] (relation type not given).
Adenosine/Inosine/Uridine is linked to the complex of V568_200093 [bmpA]/V568_200787 [bmpA] + V568_200097 [nupC] + V568_200094 [nupA]/V568_200781 [nupA] + V568_200096 [nupB]/V568_200784 [nupB] (relation type not given).
Zinc cation is linked to the complex of V568_200192 [znuB] + V568_200194 [znuA] (relation type not given).
D-Xylose is linked to the complex of V568_200159 [xylG]/V568_201103 [xylG] + V568_200158 [xylH]/V568_201102 [xylH] + V568_200160 [xylF]/V568_201104 [xylF] (relation type not given).
AI-2/D-Ribose/D-Xylose is linked to the complex of V568_101593 [rbsA] + V568_101592 [rbsC]/V568_200339 [rbsC] + V568_101591 [rbsB]/V568_200336 [rbsB] (relation type not given).
Cobalt ion is linked to the complex of V568_100701 [cbiQ] + V568_100703 [cbiM] + V568_100700 [cbiO] (relation type not given).
Nickel is linked to the complex of V568_100701 [cbiQ] + V568_100703 [cbiM] + V568_100700 [cbiO] + V568_100704 [cbiK] (relation type not given).
Biotin is linked to V568_100342 [bioY]/V568_101628 [bioY] (relation type not given).
Erythritol is linked to the complex of V568_200484 [eryE] + V568_200485 [eryF] (relation type not given).
Xylitol is linked to V568_100431 [xltC] (relation type not given).
Biotin is linked to V568_100342 [bioY]/V568_101628 [bioY] (relation type not given).
sn-Glycerol 3-phosphate is linked to the complex of V568_200691 [ugpC] + V568_200692 [ugpE] (relation type not given).

## Genes
V568_100073: ATP/GTP-binding protein [K09812]
V568_100074: cell division transport system permease [K09811]
V568_100112: polar amino acid transport system ATP-binding protein [K09972; EC 7.4.2.1]
V568_100276: branched-chain amino acid transport system permease protein [K01997]
V568_100281: branched-chain amino acid transport system ATP-binding protein [K01995]
V568_100282: branched-chain amino acid transport system ATP-binding protein [K01996]
V568_100284: branched-chain amino acid transport system substrate-binding protein [K01999]
V568_100305: thiamine transport ATP-binding protein ThiQ [K02062; EC 7.6.2.15]
thiP (V568_100306): thiamine transporter membrane protein [K02063]
tbpA (V568_100307): thiamine transporter substrate binding subunit [K02064]
V568_100342: biotin transport system substrate-specific component [K03523]
macB (V568_100387): macrolide export ATP-binding/permease protein macB [K05685; EC 7.6.2.-]
V568_100431: putative xylitol transport system substrate-binding protein [K17205]
V568_100454: putrescine transport system substrate-binding protein [K11073]
V568_100455: polyamine ABC transporter ATP-binding protein [K11076; EC 7.6.2.16]
V568_100479: dipeptide transport system substrate-binding protein [K12368]
V568_100482: dipeptide transport system permease protein [K12369]
V568_100483: dipeptide transport system permease protein [K12370]
V568_100484: dipeptide transport system ATP-binding protein [K12371]
V568_100488: glycine betaine/proline transport system permease protein [K02001]
V568_100489: glycine betaine/proline transport system substrate-binding protein [K02002]
V568_100522: ATP-binding cassette, subfamily B, multidrug efflux pump [K18893]
V568_100571: vitamin B12/bleomycin/antimicrobial peptide transport system ATP-binding/permease protein [K02471]
V568_100700: cobalt/nickel transport system ATP-binding protein [K02006]
V568_100701: cobalt/nickel transport system permease protein [K02008]
V568_100702: nickel transport protein [K16915]
V568_100703: cobalt/nickel transport system permease protein [K02007]
V568_100704: nickel transport protein [K10094]
V568_100735: sulfate/thiosulfate transport system substrate-binding protein [K02048]
V568_100737: sulfate/thiosulfate transport system permease protein [K02046]
V568_100738: sulfate/thiosulfate transport system permease protein [K02047]
V568_100779: branched-chain amino acid transport system substrate-binding protein [K01999]
V568_101079: phospholipid/cholesterol/gamma-HCH transport system substrate-binding protein [K02067]
V568_101080: phospholipid/cholesterol/gamma-HCH transport system ATP-binding protein [K02065]
V568_101081: phospholipid/cholesterol/gamma-HCH transport system permease protein [K02066]
V568_101294: lipoprotein-releasing system ATP-binding protein [K09810; EC 7.6.2.-]
V568_101295: lipoprotein-releasing system permease protein [K09808]
V568_101377: amino acid ABC transporter, ATP-binding protein [K09972; EC 7.4.2.1]
V568_101380: general L-amino acid transport system permease protein [K09970]
V568_101381: general L-amino acid transport system substrate-binding protein [K09969]
V568_101441: lipopolysaccharide export system permease protein [K07091]
V568_101442: lipopolysaccharide export system permease protein [K11720]
V568_101591: ribose transport system substrate-binding protein [K10439]
V568_101592: ribose transport system permease protein [K10440]
V568_101593: ribose ABC transporter ATP-binding protein [K10441; EC 7.5.2.7]
V568_101613: homopolymeric O-antigen transport system permease protein [K09690]
V568_101614: ABC transporter [K09691; EC 7.5.2.14]
V568_101628: biotin transport system substrate-specific component [K03523]
V568_101946: multiple sugar transport system ATP-binding protein [K10112; EC 7.5.2.-]
V568_101963: osmoprotectant transport system substrate-binding protein [K05845]
V568_101964: osmoprotectant transport system permease protein [K05846]
V568_101965: ATP/GTP-binding site domain-containing protein A [K05847; EC 7.6.2.9]
V568_101966: osmoprotectant transport system permease protein [K05846]
V568_101979: putative hydroxymethylpyrimidine transport system substrate-binding protein [K15598]
V568_102038: ABC transporter ATP-binding protein [K06861; EC 7.5.2.5]
V568_102091: Sulfate transport atp-binding protein CYSA [K02045; EC 7.3.2.3]
V568_102092: sulfate/thiosulfate transport system permease protein [K02047]
V568_102093: sulfate/thiosulfate transport system permease protein [K02046]
V568_102094: sulfate/thiosulfate transport system substrate-binding protein [K23163]
V568_102105: heme exporter protein D [K02196]
V568_102106: heme exporter protein C [K02195]
V568_102107: heme exporter protein B [K02194]
V568_102108: cytochrome c biogenesis protein CcmA [K02193; EC 7.6.2.5]
livJ (V568_102197): Leu/Ile/Val-binding protein precursor [K01999]
V568_102204: microcin C transport system permease protein [K13894]
V568_102205: microcin C transport system permease protein [K13895]
V568_102206: microcin C transport system ATP-binding protein [K13896]
V568_102225: D-methionine transport system substrate-binding protein [K02073]
V568_102258: phosphate transporter ATP-binding protein [K02036; EC 7.3.2.1]
V568_102259: phosphate transport system permease protein [K02038]
V568_102261: phosphate transport system permease protein [K02037]
V568_102262: phosphate transport system substrate-binding protein [K02040]
V568_200004: molybdenum ABC transporter ATP-binding protein [K02017; EC 7.3.2.5]
modB (V568_200005): molybdate ABC transporter permease [K02018]
V568_200006: molybdate transport system substrate-binding protein [K02020]
V568_200076: branched-chain amino acid transport system permease protein [K01997]
V568_200093: basic membrane protein A and related proteins [K07335]
V568_200094: general nucleoside transport system ATP-binding protein [K23537]
V568_200096: general nucleoside transport system permease protein [K23535]
V568_200097: general nucleoside transport system permease protein [K23536]
V568_200111: branched-chain amino acid transport system ATP-binding protein [K01996]
V568_200112: branched-chain amino acid transport system ATP-binding protein [K01995]
V568_200117: branched-chain amino acid transport system substrate-binding protein [K01999]
V568_200121: sulfonate transport system permease protein [K15554]
V568_200122: ABC transporter related protein [K15555; EC 7.6.2.14]
V568_200123: sulfonate transport system substrate-binding protein [K15553]
V568_200127: multiple sugar transport system ATP-binding protein [K10112; EC 7.5.2.-]
V568_200134: branched-chain amino acid transport system ATP-binding protein [K01996]
V568_200135: branched-chain amino acid transport system ATP-binding protein [K01995, K01998]
V568_200136: branched-chain amino acid transport system permease protein [K01997]
V568_200137: branched-chain amino acid transport system substrate-binding protein [K01999]
V568_200158: D-xylose transport system permease protein [K10544]
V568_200159: xylose transporter ATP-binding subunit [K10545; EC 7.5.2.10]
V568_200160: D-xylose transport system substrate-binding protein [K10543]
V568_200192: zinc transport system permease protein [K09816]
V568_200194: zinc transport system substrate-binding protein [K09815]
V568_200209: mannopine transport system permease protein [K11078]
V568_200275: ABC transporter ATP-binding protein/permease [K11085; EC 7.5.2.6]
V568_200336: ribose transport system substrate-binding protein [K10439]
V568_200339: ribose transport system permease protein [K10440]
V568_200371: D-methionine transport system ATP-binding protein [K02071, K02072]
V568_200373: D-methionine transport system substrate-binding protein [K02073]
V568_200375: branched-chain amino acid transport system permease protein [K01998]
V568_200376: branched-chain amino acid transport system permease protein [K01997]
V568_200377: branched-chain amino acid transport system ATP-binding protein [K01996]
V568_200382: branched-chain amino acid transport system substrate-binding protein [K01999]
V568_200388: general L-amino acid transport system substrate-binding protein [K09969]
chvE (V568_200398): multiple sugar-binding periplasmic receptor chvE precursor [K10546]
V568_200399: putative multiple sugar transport system ATP-binding protein [K10548; EC 7.5.2.-]
V568_200484: erythritol transport system ATP-binding protein [K17204]
V568_200485: erythritol transport system permease protein [K17203]
V568_200547: nickel transport system substrate-binding protein [K15584]
V568_200549: nickel transport system permease protein [K15585]
V568_200550: nickel transport system permease protein [K15586]
V568_200551: nickel transporter ATP-binding protein NikD [K15587; EC 7.2.2.11]
V568_200624: iron(III) transport system substrate-binding protein [K02012]
V568_200625: iron(III) transport system permease protein [K02011]
V568_200628: Fe(3+) ions import ATP-binding protein fbpC [K02010; EC 7.2.2.7]
V568_200649: iron compound ABC transporter, ATP-binding protein, hypothetical [K02010; EC 7.2.2.7]
V568_200650: iron(III) transport system substrate-binding protein [K02012]
V568_200651: iron(III) transport system permease protein [K02011]
V568_200661: glucose/mannose transport system permease protein [K17317]
V568_200662: multiple sugar transport system ATP-binding protein [K10112; EC 7.5.2.-]
V568_200668: L-cystine transport system permease protein [K10009]
V568_200669: L-cystine transport system substrate-binding protein [K02424]
V568_200691: sn-glycerol-3-phosphate import ATP-binding protein ugpC [K05816; EC 7.6.2.10]
V568_200692: sn-glycerol 3-phosphate transport system permease protein [K05815]
V568_200698: branched-chain amino acid transport system ATP-binding protein [K01996]
V568_200701: branched-chain amino acid transport system permease protein [K01998]
V568_200702: branched-chain amino acid transport system permease protein [K01997]
V568_200703: branched-chain amino acid transport system substrate-binding protein [K01999]
V568_200781: general nucleoside transport system ATP-binding protein [K23537]
V568_200784: general nucleoside transport system permease protein [K23535]
V568_200787: basic membrane protein A and related proteins [K07335]
V568_200816: oligopeptide transport system substrate-binding protein [K15580]
V568_200817: oligopeptide transport system substrate-binding protein [K15580]
V568_200818: oligopeptide transport system permease protein [K15581]
V568_200820: oligopeptide transport system permease protein [K15582]
V568_200821: oligopeptide transport system ATP-binding protein [K10823, K15583]
V568_200843: raffinose/stachyose/melibiose transport system substrate-binding protein [K10117]
V568_200852: ATP-binding cassette, subfamily C, bacterial CydD [K16013]
V568_200972: branched-chain amino acid transport system substrate-binding protein [K01999]
V568_200978: branched-chain amino acid transport system ATP-binding protein [K01996]
V568_200979: branched-chain amino acid transport system ATP-binding protein [K01995, K01998]
V568_200980: branched-chain amino acid transport system permease protein [K01997]
V568_200981: branched-chain amino acid transport system substrate-binding protein [K01999]
V568_201056: trehalose/maltose transport system permease protein [K10237]
V568_201078: ABC transporter ATP-binding protein [K15555; EC 7.6.2.14]
V568_201079: sulfonate transport system permease protein [K15554]
V568_201080: sulfonate transport system substrate-binding protein [K15553]
V568_201088: Cu-processing system permease protein [K19341]
V568_201089: Cu-processing system ATP-binding protein [K19340]
V568_201102: D-xylose transport system permease protein [K10544]
V568_201103: Ribose import ATP-binding protein rbsA 2 [K10545; EC 7.5.2.10]
V568_201104: D-xylose transport system substrate-binding protein [K10543]

## Compounds on the reference map, across all species
Orthophosphate; L-Glutamate; D-Glucose; Heme; Manganese; Glycine; Zinc cation; L-Alanine; L-Lysine; L-Aspartate; Glutathione; Sulfate; L-Arginine; L-Glutamine; L-Serine; Copper; L-Ornithine; L-Phenylalanine; Urea; Nitrite; Sucrose; sn-Glycerol 3-phosphate; D-Fructose; Oligopeptide; Dipeptide; Choline; Glycerol; Biotin; D-Ribose; L-Leucine; Putrescine; L-Histidine; myo-Inositol; N-Acetyl-D-glucosamine; L-Proline; L-Amino acid; D-Mannose; Cobalt ion; D-Xylose; L-Valine; Cellobiose; L-Threonine; Maltose; Adenosine; Lactose; Nitrate; Taurine; Riboflavin; L-Arabinose; HCO3-; Nickel; Inosine; Uridine; Spermidine; Thiosulfate; Deoxyguanosine; D-Galacturonate; Lipopolysaccharide; Thiamine; Xylitol; Guanosine; Mannitol; L-Isoleucine; 5-Aminolevulinate; Pectate; Cytidine; Carnitine; L-Cystine; Raffinose; Erythritol; Deoxyuridine; Deoxyadenosine; Betaine; D-Sorbitol; D-Methionine; Phospholipid; Deoxycytidine; Choline sulfate; Cyclomaltodextrin; alpha,alpha-Trehalose; Orthophosphoric monoester; Hydroxyproline; Inositol 1-phosphate; 4-Trimethylammoniobutanoate; 4-Amino-5-hydroxymethyl-2-methylpyrimidine; Sodium cation; Cyanate; D-Allose; Phthalate; Xylobiose; Bacitracin; Chitobiose; Nopaline; D-Rhamnose; Xanthosine; Lipoprotein; Maltotriose; Maltodextrin; Oleandomycin; Isomaltotriose; Digalacturonate; 2-Aminoethylphosphonate; Galactose oligosaccharide; Methyl beta-D-galactoside; (E)-4-(Trimethylammonio)but-2-enoate; Octopine; Ciprofloxacin; Melibiose; Deoxyinosine; Vitamin B12; Fe(III)hydroxamate; Fe(III)dicitrate; Fe-enterobactin; Molybdate; Norfloxacin; Capsular polysaccharide; Lipo-oligosaccharide; Teichoic acid; Hemine; Sparfloxacin; Moxifloxacin; Polymyxin B; Colistin sulfate; Fe2+; Fe3+; Alkanesulfonate; Coelichelin; AI-2; Mannopine; Nickel(2+); N-Formyl-4-amino-5-aminomethyl-2-methylpyrimidine; alpha-1,5-L-Arabinobiose; alpha-1,5-L-Arabinotriose; alpha-1,5-L-Arabinotetraose; Aldotetraouronic acid; Tungstate; D-Galactofuranose; S-Methyl-L-cysteine; Maltotetraose
